Sulfur metabolism - Anaerobutyricum hallii
KEGG pathway ehl00920
Organism: Anaerobutyricum hallii (Prokaryotes > Bacteria > Clostridia > Anaerobutyricum)
The steps and any description are KEGG's general ones. This genome's genes are matched to them by orthology.
Class: Metabolism > Energy metabolism

[Cysteine biosynthesis, serine => cysteine (module M00021, complete in this genome)]
1) L-Serine => O-Acetyl-L-serine. L-Serine + Acetyl-CoA <=> O-Acetyl-L-serine + CoA (R00586, EC 2.3.1.30). Catalysed by serine O-acetyltransferase: EHLA_2990, EHLA_3121.
2) O-Acetyl-L-serine + Hydrogen sulfide => L-Cysteine. O-Acetyl-L-serine + Hydrogen sulfide <=> L-Cysteine + Acetate (R00897, EC 2.5.1.47). Catalysed by cysteine synthase: EHLA_0505, EHLA_1703.

[Assimilatory sulfate reduction, sulfate => H2S (module M00176, partly present)]
1) Sulfate <=> Adenylyl sulfate. ATP + Sulfate <=> Diphosphate + Adenylyl sulfate (R00529, EC 2.7.7.4). Catalysed by bifunctional enzyme CysN/CysC: EHLA_0131; sulfate adenylyltransferase subunit 1: EHLA_0510; sulfate adenylyltransferase subunit 2: EHLA_0130, EHLA_0509.
2) Adenylyl sulfate => 3'-Phosphoadenylyl sulfate. ATP + Adenylyl sulfate <=> ADP + 3'-Phosphoadenylyl sulfate (R00509, EC 2.7.1.25). Catalysed by bifunctional enzyme CysN/CysC: EHLA_0131.
3) 3'-Phosphoadenylyl sulfate => Sulfite. Reaction R02021. No gene is listed for this step.
4) Sulfite <=> Hydrogen sulfide. Hydrogen sulfide + 3 NADP+ + 3 H2O <=> Sulfite + 3 NADPH + 3 H+ (R00858, EC 1.8.1.2). Catalysed by anaerobic sulfite reductase subunit C: EHLA_0512. Alternatively: Hydrogen sulfide + 6 Oxidized ferredoxin + 3 H2O <=> Sulfite + 6 Reduced ferredoxin + 6 H+ (R00859, EC 1.8.7.1). Catalysed by sulfite reductase (ferredoxin): EHLA_2644.

[Further reactions]
Adenylyl sulfate <=> Sulfite. AMP + Sulfite + FAD <=> Adenylyl sulfate + FADH2 (R08553, EC 1.8.99.2). Catalysed by adenylylsulfate reductase, subunit A: EHLA_0507; adenylylsulfate reductase, subunit B: EHLA_0508.
3'-Phosphoadenylyl sulfate => Adenylyl sulfate. 3'-Phosphoadenylyl sulfate + H2O <=> Adenylyl sulfate + Orthophosphate (R00508, EC 3.1.3.7). Catalysed by bifunctional oligoribonuclease and PAP phosphatase NrnA: EHLA_1109.
Sulfite <=> Hydrogen sulfide. Sulfite + 3 NADH + 3 H+ <=> Hydrogen sulfide + 3 NAD+ + 3 H2O (R10146). Catalysed by anaerobic sulfite reductase subunit C: EHLA_0512.
L-Homoserine => O-Succinyl-L-homoserine. Succinyl-CoA + L-Homoserine <=> CoA + O-Succinyl-L-homoserine (R01777, EC 2.3.1.46). Catalysed by homoserine O-succinyltransferase/O-acetyltransferase: EHLA_2438.

[Other genes on the map]
EHLA_0070: SsuA_fam: ABC transporter, substrate-binding protein, aliphatic sulfonates family [K15553]
EHLA_0072: Binding-protein-dependent transport system inner membrane component [K15554]
EHLA_0071: adenosinetriphosphatase [K15555; EC 7.6.2.14]

[Modules complete in this genome]
Cysteine biosynthesis, serine => cysteine (M00021)
